MapMan bin: Cell wall organisation > hemicellulose > arabinogalactan > biosynthesis > beta-1,3-galactosyltransferase
Species: Digitaria exilis
Database: MapMan bin assignment (PLAZA 5.0)
Identifier: 21.2.5.1.1
Parent bin: Cell wall organisation > hemicellulose > arabinogalactan > biosynthesis

Genes assigned to this bin (14):
Dexi2B01G0018100, Dexi2A01G0019310, Dexi6A01G0001760, Dexi1A01G0017770, Dexi5B01G0034260, Dexi3B01G0023910, Dexi3B01G0014190, Dexi4B01G0004130, Dexi1A01G0005030, Dexi9B01G0017100, Dexi9A01G0017400, Dexi6B01G0001570, Dexi3A01G0023190, Dexi5A01G0034150
